L-homocysteine biosynthesis in Dictyobacter aurantiacus

Class: Amino-acid biosynthesis. Proteins placed by automatic annotation (unreviewed entries).

Sub-pathway: L-homocysteine from S-adenosyl-L-homocysteine
Step 1 of 1: adenosylhomocysteinase (EC 3.13.2.1). Genes: ahcY_1 (KDAU_37010, A0A401ZHP4), ahcY_2 (KDAU_45400, A0A401ZK31)
  S-adenosyl-L-homocysteine + H2O = L-homocysteine + adenosine [RHEA:21708]
